Phospholipid metabolism in Kushneria phyllosphaerae

Class: Lipid metabolism. Proteins placed by automatic annotation (unreviewed entries).

Member: phosphate acyltransferase (EC 2.3.1.274). Genes: plsX (KSP9073_02652, A0A2R8CNX5)
  a fatty acyl-[ACP] + phosphate = an acyl phosphate + holo-[ACP] [RHEA:42292]
